Organism: Lupinus albus
Source: MapMan bin assignment (PLAZA 5.0)

Genes assigned to this bin (2):
- Lalb_Chr19g0127911
- Lalb_Chr19g0127931

MapMan bin: Coenzyme metabolism > chlorophyll metabolism > chlorophyll catabolism > chlorophyllase (CLH)
Identifier: 7.13.2.1
Parent bin: Coenzyme metabolism > chlorophyll metabolism > chlorophyll catabolism
